Organism: Naja naja. Proteins placed by automatic annotation (unreviewed entries).

Other members. Genes: PHKB (A0A8C6XR61), PHKA1 (A0A8C6XW03), PHKA2 (A0A8C6Y2T8)

Pathway: glycogen metabolism (glycan biosynthesis) in Naja naja.
